Pathway: Pinene, camphor and geraniol degradation - Spirosoma sp. KCTC 42546
KEGG pathway spik00907
Organism: Spirosoma sp. KCTC 42546 (Prokaryotes > Bacteria > Bacteroidota > Spirosoma)
Genes are placed on KEGG's reference pathway by orthology. The organism may not use every step.
Only part of this genome's gene assignments is listed here.
Class: Metabolism > Metabolism of terpenoids and polyketides

Reactions:
3-Hydroxy-3-(4-methylpent-3-en-1-yl)glutaryl-CoA => 7-Methyl-3-oxo-6-octenoyl-CoA. 3-Hydroxy-3-(4-methylpent-3-en-1-yl)glutaryl-CoA <=> 7-Methyl-3-oxo-6-octenoyl-CoA + Acetate (R08090, EC 4.1.3.4). Catalysed by hydroxymethylglutaryl-CoA lyase: EXU85_09525.
7-Methyl-3-oxo-6-octenoyl-CoA => 5-Methylhex-4-enoyl-CoA. 7-Methyl-3-oxo-6-octenoyl-CoA + CoA <=> 5-Methylhex-4-enoyl-CoA + Acetyl-CoA (R08091, EC 2.3.1.16). Catalysed by acetyl-CoA acyltransferase: EXU85_33840.
(2E)-5-Methylhexa-2,4-dienoyl-CoA => 3-Hydroxy-5-methylhex-4-enoyl-CoA. (2E)-5-Methylhexa-2,4-dienoyl-CoA + H2O <=> 3-Hydroxy-5-methylhex-4-enoyl-CoA (R08093, EC 4.2.1.17). Catalysed by 3-hydroxyacyl-CoA dehydrogenase / enoyl-CoA hydratase / 3-hydroxybutyryl-CoA epimerase: EXU85_32200.
3-Hydroxy-5-methylhex-4-enoyl-CoA => 5-Methyl-3-oxo-4-hexenoyl-CoA. 3-Hydroxy-5-methylhex-4-enoyl-CoA + NAD+ <=> 5-Methyl-3-oxo-4-hexenoyl-CoA + NADH + H+ (R08094, EC 1.1.1.35). Catalysed by 3-hydroxyacyl-CoA dehydrogenase / enoyl-CoA hydratase / 3-hydroxybutyryl-CoA epimerase: EXU85_32200.
5-Methyl-3-oxo-4-hexenoyl-CoA => 3-Methylcrotonyl-CoA. 5-Methyl-3-oxo-4-hexenoyl-CoA + CoA <=> 3-Methylcrotonyl-CoA + Acetyl-CoA (R08095, EC 2.3.1.16). Catalysed by acetyl-CoA acyltransferase: EXU85_33840.
cis-2-Methyl-5-isopropylhexa-2,5-dienoyl-CoA => 3-Hydroxy-2,6-dimethyl-5-methylene-heptanoyl-CoA. cis-2-Methyl-5-isopropylhexa-2,5-dienoyl-CoA + H2O <=> 3-Hydroxy-2,6-dimethyl-5-methylene-heptanoyl-CoA (R06411, EC 4.2.1.17). Catalysed by 3-hydroxyacyl-CoA dehydrogenase / enoyl-CoA hydratase / 3-hydroxybutyryl-CoA epimerase: EXU85_32200.
trans-2-Methyl-5-isopropylhexa-2,5-dienoyl-CoA => 3-Hydroxy-2,6-dimethyl-5-methylene-heptanoyl-CoA. trans-2-Methyl-5-isopropylhexa-2,5-dienoyl-CoA + H2O <=> 3-Hydroxy-2,6-dimethyl-5-methylene-heptanoyl-CoA (R06412, EC 4.2.1.17). Catalysed by 3-hydroxyacyl-CoA dehydrogenase / enoyl-CoA hydratase / 3-hydroxybutyryl-CoA epimerase: EXU85_32200.
